A KEGG organism pathway
Organism: Suncus etruscus (white-toothed pygmy shrew) (Eukaryotes > Animals > Mammals > Eulipotyphla)
Derived from the reference map by orthology, which does not show that the pathway is active here.

Interactions and regulation (reference wiring, genes placed by orthology):
- Key: -> activation, -| inhibition, => induced expression, =| repressed expression, --- binding, -+- dissociation, ..> indirect effect, -/- lost interaction, ... state change.
- ELF4/ELF2/ELF1 => CASP7/126033458 [CASP7]
- PRDX4 group (PRDX4, PRDX2, 126000798 [PRDX2_4], 126014239 [PRDX2_4]) -| XIAP
- XIAP -| CASP7/126033458 [CASP7]; TRAF4
- CASP7/126033458 [CASP7] -| BTF3/BTF3L4/126022645 [EGD1]; LMNB1/LMNB2; EIF5; PARP1
- TRAF4 -> MAP3K5
- MAP3K5 -> MAPK9/MAPK10/MAPK8 (indirect effect)
- MAPK9/MAPK10/MAPK8 -> JUN (phosphorylation)
- JUN => DUSP10
- DUSP10 -| MAPK9/MAPK10/MAPK8
- EIF2AK3 -> ATF4
- ATF4 -| XIAP (repression)
- HTRA2 -| XIAP
- CASP8 -> CASP7/126033458 [CASP7]
- EGFR -> KRAS
- KRAS -> BRAF
- BRAF -> MAPK3/MAPK1
- the complex of STK3 + SAV1 + LATS2/LATS1 -| XIAP (repression)
- ATM -> TP63
- ATR -> TP63
- TRAF6 -> the complex of TAB2 + MAP3K7
- MAP3K7 -> MAP2K7 (phosphorylation)
- MAP2K7 -> MAPK9/MAPK10/MAPK8 (phosphorylation)

Genes:
- BTF3 (126001530): transcription factor BTF3 isoform X1 [K01527]
- BTF3L4 (126011326): transcription factor BTF3 homolog 4 isoform X1 [K01527]
- 126022645: transcription factor BTF3-like [K01527]
- APAF1 (126021976): apoptotic protease-activating factor 1 [K02084]
- BOK (126009137): Bcl-2-related ovarian killer protein [K02561]
- TRAF6 (126017923): TNF receptor-associated factor 6 [K03175; EC 2.3.2.27]
- EIF5 (126033350): translation initiation factor 5 [K03262]
- PRDX4 (125998698): peroxiredoxin-4 isoform X1 [K03386; EC 1.11.1.24]
- 126000798: peroxiredoxin-2-like [K03386; EC 1.11.1.24]
- 126014239: peroxiredoxin-4-like [K03386; EC 1.11.1.24]
- PRDX2 (126030263): peroxiredoxin-2 [K03386; EC 1.11.1.24]
- EGFR (126013961): epidermal growth factor receptor [K04361; EC 2.7.10.1]
- BRAF (126010754): serine/threonine-protein kinase B-raf isoform X1 [K04365; EC 2.7.11.1]
- MAPK3 (126029893): mitogen-activated protein kinase 3 [K04371; EC 2.7.11.24]
- MAPK1 (126033704): mitogen-activated protein kinase 1 [K04371; EC 2.7.11.24]
- ATF4 (126006324): cyclic AMP-dependent transcription factor ATF-4 [K04374]
- CASP7 (125994946): caspase-7 [K04397; EC 3.4.22.60]
- 126033458: caspase-7-like [K04397; EC 3.4.22.60]
- CASP8 (126009008): caspase-8 [K04398; EC 3.4.22.61]
- TAB2 (126031061): TGF-beta-activated kinase 1 and MAP3K7-binding protein 2 isoform X1 [K04404]
- STK3 (126009450): serine/threonine-protein kinase 3 [K04412]
- MAP3K5 (126029694): mitogen-activated protein kinase kinase kinase 5 [K04426; EC 2.7.11.25]
- MAP3K7 (126006708): mitogen-activated protein kinase kinase kinase 7 isoform X1 [K04427; EC 2.7.11.25]
- MAP2K7 (126031156): dual specificity mitogen-activated protein kinase kinase 7 isoform X1 [K04431; EC 2.7.12.2]
- MAPK9 (126015663): mitogen-activated protein kinase 9 isoform X1 [K04440; EC 2.7.11.24]
- MAPK10 (126032054): mitogen-activated protein kinase 10 isoform X1 [K04440; EC 2.7.11.24]
- MAPK8 (126033690): mitogen-activated protein kinase 8 isoform X1 [K04440; EC 2.7.11.24]
- JUN (126010979): transcription factor Jun [K04448]
- XIAP (125999096): E3 ubiquitin-protein ligase XIAP [K04725; EC 2.3.2.27]
- AIFM1 (125998625): apoptosis-inducing factor 1, mitochondrial isoform X1 [K04727; EC 1.-.-.-]
- ATM (126016124): LOW QUALITY PROTEIN: serine-protein kinase ATM [K04728; EC 2.7.11.1]
- TSPO2 (125995759): translocator protein 2 [K05770]
- TSPO (126006321): translocator protein [K05770]
- MFN2 (126011515): mitofusin-2 isoform X1 [K06030; EC 3.6.5.-]
- ATR (126026244): serine/threonine-protein kinase ATR [K06640; EC 2.7.11.1]
- LMNB1 (126007288): lamin-B1 [K07611]
- LMNB2 (126031199): lamin-B2 [K07611]
- KRAS (126022823): GTPase KRas isoform X1 [K07827]
- RHOT1 (126006231): mitochondrial Rho GTPase 1 [K07870; EC 3.6.5.-]
- HTRA2 (126024593): serine protease HTRA2, mitochondrial [K08669; EC 3.4.21.108]
- 126002106: cytochrome c [K08738]
- 126009755: cytochrome c [K08738]
- 126013516: cytochrome c [K08738]
- 126015739: cytochrome c [K08738]
- 126016071: cytochrome c [K08738]
- 126020038: cytochrome c [K08738]
- 126020042: cytochrome c [K08738]
- 126024011: cytochrome c [K08738]
- 126031102: cytochrome c [K08738]
- LATS2 (126015635): serine/threonine-protein kinase LATS2 [K08791; EC 2.7.11.1]
- LATS1 (126031052): LOW QUALITY PROTEIN: serine/threonine-protein kinase LATS1 [K08791; EC 2.7.11.1]
- EIF2AK3 (126024479): eukaryotic translation initiation factor 2-alpha kinase 3 [K08860; EC 2.7.11.1]
- ELF4 (125998988): E74-like factor 1/2/4 [K09428]
- ELF2 (126003720): E74-like factor 1/2/4 [K09428]
- ELF1 (126016215): E74-like factor 1/2/4 [K09428]
- TRAF4 (126008011): TNF receptor-associated factor 4 [K09848]
- TP63 (126012138): tumor protein p63 [K10149]
- BIRC6 (126024312): baculoviral IAP repeat-containing protein 6 [K10586; EC 2.3.2.23]
- SAV1 (125999342): scaffold protein salvador [K16686]
- DNM1L (126022776): dynamin-1-like protein isoform X1 [K17065; EC 3.6.5.5]
- DUSP10 (126003344): dual specificity protein phosphatase 10 [K20216; EC 3.1.3.16, 3.1.3.48]
- PARP1 (126013365): poly [ADP-ribose] polymerase 1 [K24070; EC 2.4.2.30]

Name of this pathway: Apoptosis - fly - Suncus etruscus (white-toothed pygmy shrew)
KEGG pathway setr04214
Class: Cellular Processes > Cell growth and death

Apoptosis, or programmed cell death, is a critical factor in homeostasis in all multicellular organisms, playing a crucial role in removing excess unwanted cells without stimulation of an immune response. Caspases are the central components of the apoptotic response. In Drosophila, Dark promotes activation of the initiator caspase Dronc. Drosophila inhibitor of apoptosis protein 1 (DIAP1) inhibits Dronc and the effector caspases Drice and Dcp-1. RHG family proteins such as Rpr, Hid, Grim, Sickle, and Jafrac-2 promote cell death, in part by disrupting DIAP1's ability to inhibit caspase activity. Proapoptotic proteins such as caspases and RHG proteins are regulated through multiple pathways. The Drosophila steroid hormone ecdysone mediates cell death by controling the up-regulation of a number of proapoptotic genes. Cytotoxic stress such as DNA damage can activate P53, which in turn induces the expression of RHG genes. Eiger can initiate cell death through an IAP-sensitive cell death pathway via JNK signaling. Hid, a member of the RHG family, is negatively regulated by the epidermal growth factor (EGF) receptor-dependent survival signaling and positively regulated by the tumor suppressors Hippo, Salvador, and Warts.
